Galactose metabolism in Maribacter stanieri DSM 19891
Subsystem of EMBL GEMs Maribacter stanieri DSM 19891, a genome-scale metabolic model of Maribacter stanieri DSM 19891. It holds 5 reactions and 2 genes.
The model file names no subsystems; reactions are grouped by the subsystem or pathway that their identifiers have in BiGG, VMH, KEGG or MetaCyc, so a group may be only a fragment of its pathway.

reaction | equation | compartment | EC | gene rule | PMID
6-phospho-beta-galactosidase | H2O + Lactose-6-phosphate → D-Glucose + D-Galactose 6-phosphate | cytosol | - | WP_091902957.1 | -
Galactose-6-phosphate isomerase | D-Galactose 6-phosphate ⇌ D-Tagatose 6-phosphate | cytosol | - | - | -
Galactose 1 phosphate uridylyltransferase | Alpha-D-Galactose 1-phosphate + H+ + UTP ⇌ Diphosphate + UDPgalactose | cytosol | 2.7.7.64 | - | -
Beta-glucuronidase (tryptophanyl) | H2O + Tryptophanyl-beta-D-glucuronide → D-Glucuronate + H+ + L-Tryptophan | cytosol | - | BM296_RS16575 | -
Glucuronosyltransferase (tryptophanyl) | L-Tryptophan + UDP-D-glucuronate ⇌ UDP + Tryptophanyl-beta-D-glucuronide | cytosol | - | - | -

Genes: WP_091902957.1, BM296_RS16575